Glycogen biosynthesis in Streptomyces cyaneogriseus subsp. noncyanogenus

Class: Glycan biosynthesis. Proteins placed by automatic annotation (unreviewed entries).

Member: glucose-1-phosphate adenylyltransferase (EC 2.7.7.27). Genes: glgC (TU94_30240, A0A0C5FYG7)
  alpha-D-glucose 1-phosphate + ATP + H(+) = ADP-alpha-D-glucose + diphosphate [RHEA:12120]
Member: maltokinase (EC 2.7.1.175). Genes: TU94_01765 (A0A0C5FXD4), TU94_22890 (A0A0C5G6K3)
  D-maltose + ATP = alpha-maltose 1-phosphate + ADP + H(+) [RHEA:31915]
Other members. Genes: glgB (TU94_01770, A0A0C5FVH1), glgB (TU94_22885, A0A0C5GBW8)
